Organism: Ruminiclostridium cellobioparum subsp. termitidis CT1112. Proteins placed by automatic annotation (unreviewed entries).

Sub-pathway: D-fructose 6-phosphate from N-acetylneuraminate
Step 3 of 5: N-acylglucosamine-6-phosphate 2-epimerase (EC 5.1.3.9). Genes: nanE (CTER_1150, S0FLS0)
  an N-acyl-D-glucosamine 6-phosphate = an N-acyl-D-mannosamine 6-phosphate [RHEA:23932]

Pathway: N-acetylneuraminate degradation (amino-sugar metabolism) in Ruminiclostridium cellobioparum subsp. termitidis CT1112.
